Aeromonas dhakensis BC04

Carbohydrate-active enzymes of this genome, by CAZy family (locus or protein name [GenBank protein]).
Taxonomy ID: 196024
Lineage: cellular organisms; Bacteria; Pseudomonadati; Pseudomonadota; Gammaproteobacteria; Aeromonadales; Aeromonadaceae; Aeromonas
Glycoside Hydrolases (GH) in 47 proteins; GlycosylTransferases (GT) in 39 proteins; Carbohydrate Esterases (CE) in 4 proteins; Auxiliary Activitys (AA) in 1 proteins; Carbohydrate-Binding Modules (CBM) in 20 proteins

GH1
  NRK99_10410 [WAF74658.1]
GH2
  NRK99_21370 [WAF72462.1]
  NRK99_00635 (EbgA) [WAF72828.1]
GH3
  NRK99_08405 [WAF74279.1]
GH4
  NRK99_22270 [WAF72628.1]
GH9
  NRK99_06360 [WAF73898.1]
GH13
  NRK99_06005 [WAF73836.1]
  NRK99_16310 [WAF71555.1]
  NRK99_02125 [WAF73103.1]
  NRK99_15835 [WAF71466.1]
  NRK99_19740 (TreC) [WAF72167.1]
GH18+CBM5+CBM5
  NRK99_04920 [WAF73632.1]
GH19
  NRK99_12890 [WAF70911.1]
GH19+CBM5
  NRK99_11755 [WAF70706.1]
GH20
  NRK99_14710 [WAF71250.1]
  NRK99_06350 [WAF73896.1]
GH23
  NRK99_04825 [WAF73613.1]
  NRK99_19570 (MltC) [WAF72140.1]
  NRK99_14550 [WAF71222.1]
  NRK99_13335 (MltF) [WAF70994.1]
  NRK99_12220 [WAF70787.1]
  NRK99_20100 [WAF72232.1]
  NRK99_01455 [WAF72979.1]
  NRK99_15840 [WAF74921.1]
GH23+CBM50+CBM50+CBM50
  NRK99_14520 [WAF74912.1]
GH32
  NRK99_07035 [WAF74026.1]
GH36
  NRK99_04075 (AsT) [WAF73472.1]
  NRK99_12630 [WAF70866.1]
GH63
  NRK99_06270 (YgjK) [WAF73880.1]
GH73
  NRK99_07680 (FlgJ) [WAF74145.1]
GH77
  NRK99_18440 (MalQ) [WAF71943.1]
GH84
  NRK99_14995 [WAF71306.1]
GH102
  NRK99_11660 (MltA) [WAF70687.1]
GH103
  NRK99_10620 [WAF74691.1]
  NRK99_16720 (MltB) [WAF71636.1]
  NRK99_14640 (MltB) [WAF71237.1]
GH104
  NRK99_18995 [WAF72037.1]
GHnc
  NRK99_03455 [WAF73359.1]
  NRK99_02720 [WAF73219.1]
  NRK99_11190 (MltG) [WAF74801.1]
GT1
  NRK99_16825 [WAF71657.1]
  NRK99_04485 [WAF73547.1]
GT2
  NRK99_00455 [WAF72799.1]
  NRK99_21655 [WAF72514.1]
  NRK99_10320 [WAF74640.1]
  NRK99_17365 [WAF71758.1]
  NRK99_04990 (ArnC) [WAF73645.1]
  NRK99_16295 [WAF71552.1]
GT4
  NRK99_07425 [WAF74097.1]
  NRK99_10310 [WAF74638.1]
  NRK99_10325 [WAF74641.1]
  NRK99_10395 [WAF74655.1]
  NRK99_07440 [WAF74100.1]
  NRK99_21635 [WAF72510.1]
  NRK99_10400 [WAF74656.1]
GT4+CE4
  NRK99_22030 [WAF72586.1]
GT5
  NRK99_19645 (GlgA) [WAF72154.1]
GT9
  NRK99_00460 (WaaF) [WAF72800.1]
  NRK99_00450 [WAF72798.1]
  NRK99_00205 [WAF72755.1]
  NRK99_22010 [WAF72582.1]
GT19
  NRK99_05840 (LpxB) [WAF73805.1]
GT25
  NRK99_22020 [WAF72584.1]
GT28
  NRK99_20045 (MurG) [WAF72221.1]
GT30
  NRK99_00465 (WaaA) [WAF72801.1]
GT35
  NRK99_12120 [WAF70769.1]
GT51
  NRK99_10590 (MtgA) [WAF74879.1]
  NRK99_17990 (MrcB) [WAF71857.1]
  NRK99_13790 (PbpC) [WAF74902.1]
  NRK99_16410 [WAF71575.1]
GT83
  NRK99_04975 (ArnT) [WAF73642.1]
GT104
  NRK99_16575 (EarP) [WAF71608.1]
GT119
  NRK99_16715 (RodA) [WAF71635.1]
  NRK99_20050 (FtsW) [WAF72222.1]
GT121
  NRK99_22025 [WAF72585.1]
  NRK99_10390 [WAF74654.1]
GTnc
  NRK99_21695 (PseG) [WAF72521.1]
  NRK99_10375 [WAF74651.1]
  NRK99_16305 [WAF71554.1]
CE9
  NRK99_14725 (NagA) [WAF71253.1]
  NRK99_04085 (NagA) [WAF73474.1]
CE11
  NRK99_20020 (LpxC) [WAF72216.1]
AA10+CBM73
  NRK99_02700 (GbpA) [WAF73215.1]
CBM5+GH19+CBM73
  NRK99_04930 [WAF74840.1]
CBM13
  NRK99_00145 [WAF72744.1]
CBM34+GH13
  NRK99_21610 (MalZ) [WAF72505.1]
CBM41+CBM48+GH13
  NRK99_02795 (PulA) [WAF73233.1]
CBM48+GH13
  NRK99_11935 (GlgX) [WAF70733.1]
  NRK99_18430 (GlgX) [WAF71941.1]
  NRK99_18435 (GlgB) [WAF71942.1]
CBM50
  NRK99_04655 [WAF73580.1]
  NRK99_00920 [WAF72885.1]
CBM50+CBM50
  NRK99_04200 [WAF73497.1]
CBM73+GH18+CBM5
  NRK99_17560 [WAF74931.1]
CBMnc
  NRK99_03000 [WAF73270.1]
  NRK99_00140 [WAF74968.1]